L-arginine biosynthesis in Rufibacter immobilis

Class: Amino-acid biosynthesis. Proteins placed by automatic annotation (unreviewed entries).

Sub-pathway: N(2)-acetyl-L-ornithine from L-glutamate
Step 2 of 4: acetylglutamate kinase (EC 2.7.2.8). Genes: argB (EFA69_00310, A0A3M9N543)
  N-acetyl-L-glutamate + ATP = N-acetyl-L-glutamyl 5-phosphate + ADP [RHEA:14629]
Step 3 of 4: N-acetyl-gamma-glutamyl-phosphate reductase (EC 1.2.1.38). Genes: argC (EFA69_00295, A0A3M9N570)
  N-acetyl-L-glutamate 5-semialdehyde + phosphate + NADP(+) = N-acetyl-L-glutamyl 5-phosphate + NADPH + H(+) [RHEA:21588]

Sub-pathway: carbamoyl phosphate from bicarbonate
Step 1 of 1: carbamoyl-phosphate synthase (glutamine-hydrolyzing) (EC 6.3.5.5). Genes: carA (EFA69_01160, A0A3M9N5M3)
  hydrogencarbonate + L-glutamine + 2 ATP + H2O = carbamoyl phosphate + L-glutamate + 2 ADP + phosphate + 2 H(+) [RHEA:18633]
  L-glutamine + H2O = L-glutamate + NH4(+) [RHEA:15889]

Sub-pathway: L-arginine from L-ornithine and carbamoyl phosphate
Step 3 of 3: argininosuccinate lyase (EC 4.3.2.1). Genes: argH (EFA69_00325, A0A3M9N692)
  2-(N(omega)-L-arginino)succinate = fumarate + L-arginine [RHEA:24020]

Not placed at a step:
Member: N-succinylornithine carbamoyltransferase (EC 2.1.3.11). Genes: argF' (EFA69_00305, A0A3M9N510)
  N(2)-succinyl-L-ornithine + carbamoyl phosphate = N(2)-succinyl-L-citrulline + phosphate + H(+) [RHEA:25884]
Other members. Genes: argG (EFA69_00290, A0A3M9N7A3)
